Protoporphyrin-IX biosynthesis in Actinocorallia herbida

Class: Porphyrin-containing compound metabolism. Proteins placed by automatic annotation (unreviewed entries).

Sub-pathway: 5-aminolevulinate from L-glutamyl-tRNA(Glu)
Step 1 of 2: glutamyl-tRNA reductase (EC 1.2.1.70). Genes: hemA (EDD29_8050, A0A3N1D9Z6)
  (S)-4-amino-5-oxopentanoate + tRNA(Glu) + NADP(+) = L-glutamyl-tRNA(Glu) + NADPH + H(+) [RHEA:12344]
Step 2 of 2: glutamate-1-semialdehyde 2,1-aminomutase (EC 5.4.3.8). Genes: hemL (EDD29_8044, A0A3N1D9Y8)
  (S)-4-amino-5-oxopentanoate = 5-aminolevulinate [RHEA:14265]

Sub-pathway: coproporphyrinogen-III from 5-aminolevulinate
Step 1 of 4: porphobilinogen synthase (EC 4.2.1.24). Genes: EDD29_8047 (A0A3N1D9X0)
  2 5-aminolevulinate = porphobilinogen + 2 H2O + H(+) [RHEA:24064]
Step 4 of 4: uroporphyrinogen decarboxylase (EC 4.1.1.37). Genes: hemE (EDD29_6888, A0A3N1D6Q0)
  uroporphyrinogen III + 4 H(+) = coproporphyrinogen III + 4 CO2 [RHEA:19865]
